Protein neddylation in Komagataella phaffii CBS 7435

Class: Protein modification. Proteins placed by automatic annotation (unreviewed entries).

Other members. Genes: UBA3 (PP7435_Chr2-1157, F2QTV6), ULA1 (PP7435_Chr3-1164, F2QXH8)
